IMP biosynthesis via de novo pathway in Aestuariivirga litoralis

Class: Purine metabolism. Proteins placed by automatic annotation (unreviewed entries).

Sub-pathway: IMP from 5-formamido-1-(5-phospho-D-ribosyl)imidazole-4-carboxamide
Step 1 of 1: IMP cyclohydrolase (EC 3.5.4.10); phosphoribosylaminoimidazolecarboxamide formyltransferase (EC 2.1.2.3). Genes: purH (DK847_08855, A0A2W2AXQ9)
  IMP + H2O = 5-formamido-1-(5-phospho-D-ribosyl)imidazole-4-carboxamide [RHEA:18445]
  (6R)-10-formyltetrahydrofolate + 5-amino-1-(5-phospho-beta-D-ribosyl)imidazole-4-carboxamide = 5-formamido-1-(5-phospho-D-ribosyl)imidazole-4-carboxamide + (6S)-5,6,7,8-tetrahydrofolate [RHEA:22192]

Sub-pathway: N(1)-(5-phospho-D-ribosyl)glycinamide from 5-phospho-alpha-D-ribose 1-diphosphate
Step 1 of 2: amidophosphoribosyltransferase (EC 2.4.2.14). Genes: purF (DK847_00270, A0A2W2BDL6)
  5-phospho-beta-D-ribosylamine + L-glutamate + diphosphate = 5-phospho-alpha-D-ribose 1-diphosphate + L-glutamine + H2O [RHEA:14905]
Step 2 of 2: phosphoribosylamine--glycine ligase (EC 6.3.4.13). Genes: purD (DK847_04440, A0A2W2BN63)
  5-phospho-beta-D-ribosylamine + glycine + ATP = N(1)-(5-phospho-beta-D-ribosyl)glycinamide + ADP + phosphate + H(+) [RHEA:17453]

Sub-pathway: N(2)-formyl-N(1)-(5-phospho-D-ribosyl)glycinamide from N(1)-(5-phospho-D-ribosyl)glycinamide (10-formyl THF route)
Step 1 of 1: phosphoribosylglycinamide formyltransferase 1 (EC 2.1.2.2). Genes: purN (DK847_18000, A0A2W2AJD9)
  N(1)-(5-phospho-beta-D-ribosyl)glycinamide + (6R)-10-formyltetrahydrofolate = N(2)-formyl-N(1)-(5-phospho-beta-D-ribosyl)glycinamide + (6S)-5,6,7,8-tetrahydrofolate + H(+) [RHEA:15053]

Sub-pathway: 5-amino-1-(5-phospho-D-ribosyl)imidazole from N(2)-formyl-N(1)-(5-phospho-D-ribosyl)glycinamide
Step 1 of 2: phosphoribosylformylglycinamidine synthase (EC 6.3.5.3). Genes: purL (DK847_18345, A0A2W2BHT4), purS (DK847_18325, A0A2W2C5Q8)
  N(2)-formyl-N(1)-(5-phospho-beta-D-ribosyl)glycinamide + L-glutamine + ATP + H2O = 2-formamido-N(1)-(5-O-phospho-beta-D-ribosyl)acetamidine + L-glutamate + ADP + phosphate + H(+) [RHEA:17129]
Step 1 of 2: phosphoribosylformylglycinamidine synthase (EC 6.3.5.3); glutaminase (EC 3.5.1.2). Genes: purQ (DK847_18330, A0A2W2B587)
  N(2)-formyl-N(1)-(5-phospho-beta-D-ribosyl)glycinamide + L-glutamine + ATP + H2O = 2-formamido-N(1)-(5-O-phospho-beta-D-ribosyl)acetamidine + L-glutamate + ADP + phosphate + H(+) [RHEA:17129]
  L-glutamine + H2O = L-glutamate + NH4(+) [RHEA:15889]
Step 2 of 2: phosphoribosylformylglycinamidine cyclo-ligase (EC 6.3.3.1). Genes: purM (DK847_17995, A0A2W2ASD3)
  2-formamido-N(1)-(5-O-phospho-beta-D-ribosyl)acetamidine + ATP = 5-amino-1-(5-phospho-beta-D-ribosyl)imidazole + ADP + phosphate + H(+) [RHEA:23032]

Sub-pathway: 5-amino-1-(5-phospho-D-ribosyl)imidazole-4-carboxylate from 5-amino-1-(5-phospho-D-ribosyl)imidazole (N5-CAIR route)
Step 1 of 2: 5-(carboxyamino)imidazole ribonucleotide synthase (EC 6.3.4.18). Genes: purK (DK847_00575, A0A2W2AUU3)
  5-amino-1-(5-phospho-beta-D-ribosyl)imidazole + hydrogencarbonate + ATP = 5-carboxyamino-1-(5-phospho-D-ribosyl)imidazole + ADP + phosphate + 2 H(+) [RHEA:19317]
Step 2 of 2: 5-(carboxyamino)imidazole ribonucleotide mutase (EC 5.4.99.18). Genes: purE (DK847_00570, A0A2W2AX71)
  5-carboxyamino-1-(5-phospho-D-ribosyl)imidazole + H(+) = 5-amino-1-(5-phospho-D-ribosyl)imidazole-4-carboxylate [RHEA:13193]

Sub-pathway: 5-amino-1-(5-phospho-D-ribosyl)imidazole-4-carboxamide from 5-amino-1-(5-phospho-D-ribosyl)imidazole-4-carboxylate
Step 1 of 2: phosphoribosylaminoimidazolesuccinocarboxamide synthase (EC 6.3.2.6). Genes: purC (DK847_18320, A0A2W2APF7)
  5-amino-1-(5-phospho-D-ribosyl)imidazole-4-carboxylate + L-aspartate + ATP = (2S)-2-[5-amino-1-(5-phospho-beta-D-ribosyl)imidazole-4-carboxamido]succinate + ADP + phosphate + 2 H(+) [RHEA:22628]
Step 2 of 2: adenylosuccinate lyase (EC 4.3.2.2). Genes: DK847_18270 (A0A2W2B581)
  (2S)-2-[5-amino-1-(5-phospho-beta-D-ribosyl)imidazole-4-carboxamido]succinate = 5-amino-1-(5-phospho-beta-D-ribosyl)imidazole-4-carboxamide + fumarate [RHEA:23920]
  N(6)-(1,2-dicarboxyethyl)-AMP = fumarate + AMP [RHEA:16853]
